A KEGG organism pathway
Organism: Anas acuta (northern pintail) (Eukaryotes > Animals > Birds > Anseriformes)
Derived from the reference map by orthology, which does not show that the pathway is active here.
Only part of this genome's gene assignments is listed here.

[Reaction sequence 1]
1) L-Glutamate => gamma-L-Glutamyl-L-cysteine. ATP + L-Glutamate + L-Cysteine <=> ADP + Orthophosphate + gamma-L-Glutamyl-L-cysteine (R00894, EC 6.3.2.2). Catalysed by glutamate---cysteine ligase catalytic subunit: GCLC (137854661); glutamate---cysteine ligase regulatory subunit: GCLM (137860134).
2) gamma-L-Glutamyl-L-cysteine => Glutathione. ATP + gamma-L-Glutamyl-L-cysteine + Glycine <=> ADP + Orthophosphate + Glutathione (R00497, EC 6.3.2.3). Catalysed by glutathione synthase: GSS (137865228).

[Further reactions]
* gamma-L-Glutamyl-L-cysteine => L-Cysteine + 5-Oxoproline. gamma-L-Glutamyl-L-cysteine <=> 5-Oxoproline + L-Cysteine (R02743, EC 4.3.2.9). Catalysed by gamma-glutamylcyclotransferase: GGCT (137852613).
* 5-Oxoproline => L-Glutamate. ATP + 5-Oxoproline + 2 H2O <=> ADP + Orthophosphate + L-Glutamate (R00251, EC 3.5.2.9). Catalysed by 5-oxoprolinase (ATP-hydrolysing): OPLAH (137848739).
* NADPH + Glutathione disulfide => NADP+ + Glutathione. 2 Glutathione + NADP+ <=> Glutathione disulfide + NADPH + H+ (R00115, EC 1.8.1.7). Catalysed by glutathione reductase (NADPH): GSR (137856298).
* Glutathione => Glutathione disulfide. Hydrogen peroxide + 2 Glutathione <=> Glutathione disulfide + 2 H2O (R00274, EC 1.11.1.9). Catalysed by glutathione peroxidase: GPX8 (137848128), GPX2 (137858084), GPX7 (137860730), GPX1 (137862710), GPX3 (137864104).
* Glutathione => Cys-Gly + L-Glutamate. Glutathione + H2O <=> Cys-Gly + L-Glutamate (R00494, EC 3.4.19.13). Catalysed by gamma-glutamyltranspeptidase / glutathione hydrolase: GGT7 (137865355); gamma-glutamyltranspeptidase / glutathione hydrolase / leukotriene-C4 hydrolase: GGT5 (137841140), GGT1 (137865827).
* Cys-Gly => Glycine + L-Cysteine. Cys-Gly + H2O <=> L-Cysteine + Glycine (R00899, EC 3.4.11.2). Catalysed by aminopeptidase N: ANPEP (137863153).
* Glutathione + L-Amino acid => (5-L-Glutamyl)-L-amino acid + Cys-Gly. Glutathione + L-Amino acid <=> Cys-Gly + (5-L-Glutamyl)-L-amino acid (R01262, EC 2.3.2.2). Catalysed by gamma-glutamyltranspeptidase / glutathione hydrolase: GGT7; gamma-glutamyltranspeptidase / glutathione hydrolase / leukotriene-C4 hydrolase: GGT5, GGT1.
* (5-L-Glutamyl)-L-amino acid <=> 5-Oxoproline + L-Amino acid (R03749, EC 4.3.2.9). Catalysed by gamma-glutamylcyclotransferase: GGCT.
* Glutathione => Glutathione disulfide. Insulin + 2 Glutathione <=> Reduced insulin + Glutathione disulfide (R02824, EC 1.8.4.2). Catalysed by protein-disulfide reductase (glutathione): TXNDC12 (137860732).
* RX + Glutathione => R-S-Glutathione. RX + Glutathione <=> Halide + R-S-Glutathione (R03522, EC 2.5.1.18). Catalysed by prostaglandin-H2 D-isomerase / glutathione transferase: HPGDS (137856406); glutathione S-transferase kappa 1: GSTK1 (137865255); glutathione transferase: LANCL1 (137858518).
* R-S-Glutathione => R-S-Cysteinylglycine + L-Glutamate. R-S-Glutathione + H2O <=> R-S-Cysteinylglycine + L-Glutamate (R03916, EC 2.3.2.2). Catalysed by gamma-glutamyltranspeptidase / glutathione hydrolase: GGT7; gamma-glutamyltranspeptidase / glutathione hydrolase / leukotriene-C4 hydrolase: GGT5, GGT1.
* R-S-Cysteinylglycine => S-Substituted L-cysteine + Glycine. R-S-Cysteinylglycine + H2O <=> S-Substituted L-cysteine + Glycine (R04951, EC 3.4.11.2). Catalysed by aminopeptidase N: ANPEP.
* Glutathione => Glutathione disulfide. Protein dithiol + Glutathione disulfide <=> Protein disulfide + 2 Glutathione (R03915, EC 1.8.4.2). Catalysed by protein-disulfide reductase (glutathione): TXNDC12.
* Glutathione <=> Cys-Gly + 5-Oxoproline (R11861, EC 4.3.2.7). Catalysed by glutathione-specific gamma-glutamylcyclotransferase: CHAC2 (137853182), CHAC1 (137857426).
* Glutathione => Glutathione disulfide. 2 Glutathione + ROOH <=> Glutathione disulfide + H2O + ROH (R12578, EC 1.11.1.27). Catalysed by peroxiredoxin 6: PRDX6 (137860266).
* Spermidine => Spermine. S-Adenosylmethioninamine + Spermidine <=> 5'-Methylthioadenosine + Spermine (R02869, EC 2.5.1.22). Catalysed by spermine synthase: SMS (137858955).
* Tryparedoxin => Tryparedoxin disulfide. 2'-Deoxyribonucleoside diphosphate + Tryparedoxin disulfide + H2O <=> Ribonucleoside diphosphate + Tryparedoxin (R08363, EC 1.17.4.1). Catalysed by ribonucleoside-diphosphate reductase subunit M1: RRM1 (137853819); ribonucleoside-diphosphate reductase subunit M2: RRM2B (137851363), RRM2 (137854746).
* Trypanothione => Trypanothione disulfide. 2'-Deoxyribonucleoside diphosphate + Trypanothione disulfide + H2O <=> Ribonucleoside diphosphate + Trypanothione (R08364, EC 1.17.4.1). Catalysed by ribonucleoside-diphosphate reductase subunit M1: RRM1; ribonucleoside-diphosphate reductase subunit M2: RRM2B, RRM2.
* NADP+ => NADPH. Isocitrate + NADP+ <=> 2-Oxoglutarate + CO2 + NADPH + H+ (R00267, EC 1.1.1.42). Catalysed by isocitrate dehydrogenase: IDH1 (137858343), IDH2 (137863168).
* NADP+ => NADPH. 6-Phospho-D-gluconate + NADP+ <=> D-Ribulose 5-phosphate + CO2 + NADPH + H+ (R01528, EC 1.1.1.44). Catalysed by 6-phosphogluconate dehydrogenase: PGD (137843529).
* L-Ornithine => Putrescine. L-Ornithine <=> Putrescine + CO2 (R00670, EC 4.1.1.17). Catalysed by ornithine decarboxylase: ODC1 (137854752).

This pathway is Glutathione metabolism - Anas acuta (northern pintail).
KEGG pathway aacu00480
Class: Metabolism > Metabolism of other amino acids

[Modules complete in this genome]
* Glutathione biosynthesis, glutamate => glutathione (M00118)
